Sulfur relay system - Ruminococcaceae bacterium CPB6
KEGG pathway rbp04122
Organism: Ruminococcaceae bacterium CPB6 (Prokaryotes > Bacteria > Clostridia > unclassified Oscillospiraceae)
Projected from a reference pathway through KEGG orthologs, so not all of it need apply to this organism.
Class: Genetic Information Processing > Folding, sorting and degradation

[Interactions and regulation (reference wiring, genes placed by orthology)]
* B6259_07775 [iscS]/B6259_09170 [iscS] activates B6259_09165 [thiI].

[Genes]
* B6259_07775: cysteine desulfurase NifS [K04487; EC 2.8.1.7]
* B6259_09170: cysteine desulfurase [K04487; EC 2.8.1.7]
* B6259_09955: tRNA 2-thiouridine(34) synthase MnmA [K00566; EC 2.8.1.13]
* B6259_09165: tRNA 4-thiouridine(8) synthase ThiI [K03151; EC 2.8.1.4]
